MapMan bin: Secondary metabolism > phenolics > p-coumaroyl-CoA biosynthesis > phenylalanine ammonia lyase activity > substrate adaptor of regulatory SCF ubiquitin ligase (KFB-PAL)
Species: Cardamine hirsuta
Database: MapMan bin assignment (PLAZA 5.0)
Identifier: 9.2.1.1.2
Parent bin: Secondary metabolism > phenolics > p-coumaroyl-CoA biosynthesis > phenylalanine ammonia lyase activity

Genes assigned to this bin (4):
CARHR074810 CARHR139310 CARHR170270 CARHR016170
